# Lipoic acid metabolism - Leptonychotes weddellii (Weddell seal)
KEGG pathway lww00785
Organism: Leptonychotes weddellii (Weddell seal) (Eukaryotes > Animals > Mammals > Carnivora)
Projected from a reference pathway through KEGG orthologs, so not all of it need apply to this organism.
Class: Metabolism > Metabolism of cofactors and vitamins

Pyruvate oxidation, pyruvate => acetyl-CoA (module M00307, complete in this genome)
1) Pyruvate + Thiamin diphosphate => 2-(alpha-Hydroxyethyl)thiamine diphosphate. Pyruvate + Thiamin diphosphate <=> 2-(alpha-Hydroxyethyl)thiamine diphosphate + CO2 (R00014, EC 1.2.4.1). Catalysed by pyruvate dehydrogenase E1 component subunit alpha: PDHA1 (102743413), PDHA2 (102749675); pyruvate dehydrogenase E1 component subunit beta: PDHB (102748509).
2) 2-(alpha-Hydroxyethyl)thiamine diphosphate + Enzyme N6-(lipoyl)lysine <=> [Dihydrolipoyllysine-residue acetyltransferase] S-acetyldihydrolipoyllysine + Thiamin diphosphate (R03270, EC 1.2.4.1). Catalysed by pyruvate dehydrogenase E1 component subunit alpha: PDHA1, PDHA2; pyruvate dehydrogenase E1 component subunit beta: PDHB.
3) [Dihydrolipoyllysine-residue acetyltransferase] S-acetyldihydrolipoyllysine => Acetyl-CoA + Enzyme N6-(dihydrolipoyl)lysine. Acetyl-CoA + Enzyme N6-(dihydrolipoyl)lysine <=> CoA + [Dihydrolipoyllysine-residue acetyltransferase] S-acetyldihydrolipoyllysine (R02569, EC 2.3.1.12). Catalysed by pyruvate dehydrogenase E2 component (dihydrolipoyllysine-residue acetyltransferase): DLAT (102739879).
Alternative to steps 1-3: Pyruvate => Acetyl-CoA. Pyruvate + CoA + NAD+ <=> Acetyl-CoA + CO2 + NADH + H+ (R00209, EC 1.2.1.104). Catalysed by pyruvate dehydrogenase E1 component subunit alpha: PDHA1, PDHA2; pyruvate dehydrogenase E1 component subunit beta: PDHB; dihydrolipoyl dehydrogenase: DLD (102742532); pyruvate dehydrogenase E2 component (dihydrolipoyllysine-residue acetyltransferase): DLAT.
4) Enzyme N6-(dihydrolipoyl)lysine <=> Enzyme N6-(lipoyl)lysine. Enzyme N6-(dihydrolipoyl)lysine + NAD+ <=> Enzyme N6-(lipoyl)lysine + NADH + H+ (R07618, EC 1.8.1.4). Catalysed by dihydrolipoyl dehydrogenase: DLD.

Glycine cleavage system (module M00621, complete in this genome)
1) Glycine + Lipoylprotein <=> [Protein]-S8-aminomethyldihydrolipoyllysine + CO2 (R03425, EC 1.4.4.2). Catalysed by glycine cleavage system P protein (glycine dehydrogenase): GLDC (102744339).
2) [Protein]-S8-aminomethyldihydrolipoyllysine + Tetrahydrofolate <=> Dihydrolipoylprotein + 5,10-Methylenetetrahydrofolate + Ammonia (R04125, EC 2.1.2.10). Catalysed by glycine cleavage system T protein (aminomethyltransferase): AMT (102750762).
3) Dihydrolipoylprotein <=> Lipoylprotein. Dihydrolipoylprotein + NAD+ <=> Lipoylprotein + NADH + H+ (R03815, EC 1.8.1.4). Catalysed by dihydrolipoyl dehydrogenase: DLD.
4) From the substrate of step 2: Glycine + Tetrahydrofolate => Ammonia + 5,10-Methylenetetrahydrofolate. Glycine + Tetrahydrofolate + NAD+ <=> 5,10-Methylenetetrahydrofolate + Ammonia + CO2 + NADH + H+ (R01221, EC 1.4.1.27). Catalysed by glycine cleavage system P protein (glycine dehydrogenase): GLDC; dihydrolipoyl dehydrogenase: DLD; glycine cleavage system T protein (aminomethyltransferase): AMT; glycine cleavage system H protein: 102727873, 102745708, 102746259, GCSH (102750781).

Lipoic acid biosynthesis, animals and bacteria, octanoyl-ACP => dihydrolipoyl-H => dihydrolipoyl-E2 (module M00883, complete in this genome)
1) Octanoyl-[acp] => [Glycine cleavage system H]-N6-octanoyl-L-lysine. Octanoyl-[acp] + Glycine cleavage system H <=> [Glycine cleavage system H]-N6-octanoyl-L-lysine + Acyl-carrier protein (R12428, EC 2.3.1.181). Catalysed by lipoyl(octanoyl) transferase 2: LIPT2 (102733249).
2) [Glycine cleavage system H]-N6-octanoyl-L-lysine => Dihydrolipoylprotein. [Glycine cleavage system H]-N6-octanoyl-L-lysine + [Fe-S] cluster scaffold protein carrying a [4Fe-4S]2+ cluster + 2 S-Adenosyl-L-methionine + 2 Reduced [2Fe-2S] ferredoxin + 8 H+ <=> Dihydrolipoylprotein + [Fe-S] cluster scaffold protein + 2 Hydrogen sulfide + 4 Fe2+ + 2 L-Methionine + 2 5'-Deoxyadenosine + 2 Oxidized [2Fe-2S] ferredoxin (R12424, EC 2.8.1.8). Catalysed by lipoyl synthase: LIAS (102741173).
3) Dihydrolipoylprotein => Enzyme N6-(dihydrolipoyl)lysine. Dihydrolipoylprotein + Lipoyl-carrier protein E2 <=> Glycine cleavage system H + Enzyme N6-(dihydrolipoyl)lysine (R12432, EC 2.3.1.204). Catalysed by lipoyltransferase 1: LIPT1 (102743387).

Lipoic acid biosynthesis, plants and bacteria, octanoyl-ACP => dihydrolipoyl-E2/H (module M00881, partly present)
1) Octanoyl-[acp] => [Lipoyl-carrier protein E2]-N6-octanoyl-L-lysine. Octanoyl-[acp] + Lipoyl-carrier protein E2 <=> [Lipoyl-carrier protein E2]-N6-octanoyl-L-lysine + Acyl-carrier protein (R12427, EC 2.3.1.181). Catalysed by lipoyltransferase 1: LIPT1.
2) [Lipoyl-carrier protein E2]-N6-octanoyl-L-lysine => Enzyme N6-(dihydrolipoyl)lysine. [Lipoyl-carrier protein E2]-N6-octanoyl-L-lysine + [Fe-S] cluster scaffold protein carrying a [4Fe-4S]2+ cluster + 2 S-Adenosyl-L-methionine + 2 Reduced [2Fe-2S] ferredoxin + 8 H+ <=> Enzyme N6-(dihydrolipoyl)lysine + [Fe-S] cluster scaffold protein + 2 Hydrogen sulfide + 4 Fe2+ + 2 L-Methionine + 2 5'-Deoxyadenosine + 2 Oxidized [2Fe-2S] ferredoxin (R12423, EC 2.8.1.8). Catalysed by lipoyl synthase: LIAS.
3) From the substrate of step 1: Octanoyl-[acp] => [Glycine cleavage system H]-N6-octanoyl-L-lysine. Reaction R12428 (LIPT2), as in step 1 of module M00883.
4) [Glycine cleavage system H]-N6-octanoyl-L-lysine => Dihydrolipoylprotein. Reaction R12424 (LIAS), as in step 2 of module M00883.

Further reactions
2-Oxoglutarate + Thiamin diphosphate => 3-Carboxy-1-hydroxypropyl-ThPP. 2-Oxoglutarate + Thiamin diphosphate <=> 3-Carboxy-1-hydroxypropyl-ThPP + CO2 (R00621, EC 1.2.4.2). Catalysed by 2-oxoglutarate dehydrogenase E1 component: OGDH (102727715), OGDHL (102744475).
3-Carboxy-1-hydroxypropyl-ThPP + Enzyme N6-(lipoyl)lysine <=> [Dihydrolipoyllysine-residue succinyltransferase] S-succinyldihydrolipoyllysine + Thiamin diphosphate (R03316, EC 1.2.4.2). Catalysed by 2-oxoglutarate dehydrogenase E1 component: OGDH, OGDHL.
Links Thiamin diphosphate + 3-Methyl-2-oxobutanoic acid and 2-Methyl-1-hydroxypropyl-ThPP. 3-Methyl-2-oxobutanoic acid + Thiamin diphosphate <=> 2-Methyl-1-hydroxypropyl-ThPP + CO2 (R07599, EC 1.2.4.4). Catalysed by 2-oxoisovalerate dehydrogenase E1 component subunit alpha: BCKDHA (102742947); 2-oxoisovalerate dehydrogenase E1 component subunit beta: BCKDHB (102737442).
Links 2-Methyl-1-hydroxypropyl-ThPP + Enzyme N6-(lipoyl)lysine and Thiamin diphosphate + [Dihydrolipoyllysine-residue (2-methylpropanoyl)transferase] S-(2-methylpropanoyl)dihydrolipoyllysine. 2-Methyl-1-hydroxypropyl-ThPP + Enzyme N6-(lipoyl)lysine <=> [Dihydrolipoyllysine-residue (2-methylpropanoyl)transferase] S-(2-methylpropanoyl)dihydrolipoyllysine + Thiamin diphosphate (R07600, EC 1.2.4.4). Catalysed by 2-oxoisovalerate dehydrogenase E1 component subunit alpha: BCKDHA; 2-oxoisovalerate dehydrogenase E1 component subunit beta: BCKDHB.
Links Thiamin diphosphate + 4-Methyl-2-oxopentanoate and 3-Methyl-1-hydroxybutyl-ThPP. 4-Methyl-2-oxopentanoate + Thiamin diphosphate <=> 3-Methyl-1-hydroxybutyl-ThPP + CO2 (R07601, EC 1.2.4.4). Catalysed by 2-oxoisovalerate dehydrogenase E1 component subunit alpha: BCKDHA; 2-oxoisovalerate dehydrogenase E1 component subunit beta: BCKDHB.
Links 3-Methyl-1-hydroxybutyl-ThPP + Enzyme N6-(lipoyl)lysine and Thiamin diphosphate + [Dihydrolipoyllysine-residue (2-methylpropanoyl)transferase] S-(3-methylbutanoyl)dihydrolipoyllysine. 3-Methyl-1-hydroxybutyl-ThPP + Enzyme N6-(lipoyl)lysine <=> [Dihydrolipoyllysine-residue (2-methylpropanoyl)transferase] S-(3-methylbutanoyl)dihydrolipoyllysine + Thiamin diphosphate (R07602, EC 1.2.4.4). Catalysed by 2-oxoisovalerate dehydrogenase E1 component subunit alpha: BCKDHA; 2-oxoisovalerate dehydrogenase E1 component subunit beta: BCKDHB.
Links Thiamin diphosphate + (S)-3-Methyl-2-oxopentanoic acid and 2-Methyl-1-hydroxybutyl-ThPP. (S)-3-Methyl-2-oxopentanoic acid + Thiamin diphosphate <=> 2-Methyl-1-hydroxybutyl-ThPP + CO2 (R07603, EC 1.2.4.4). Catalysed by 2-oxoisovalerate dehydrogenase E1 component subunit alpha: BCKDHA; 2-oxoisovalerate dehydrogenase E1 component subunit beta: BCKDHB.
Links 2-Methyl-1-hydroxybutyl-ThPP + Enzyme N6-(lipoyl)lysine and Thiamin diphosphate + [Dihydrolipoyllysine-residue (2-methylpropanoyl)transferase] S-(2-methylbutanoyl)dihydrolipoyllysine. 2-Methyl-1-hydroxybutyl-ThPP + Enzyme N6-(lipoyl)lysine <=> [Dihydrolipoyllysine-residue (2-methylpropanoyl)transferase] S-(2-methylbutanoyl)dihydrolipoyllysine + Thiamin diphosphate (R07604, EC 1.2.4.4). Catalysed by 2-oxoisovalerate dehydrogenase E1 component subunit alpha: BCKDHA; 2-oxoisovalerate dehydrogenase E1 component subunit beta: BCKDHB.
Thiamin diphosphate + 2-Oxoadipate => 4-Carboxy-1-hydroxybutyryl-ThPP. 2-Oxoadipate + Thiamin diphosphate <=> 4-Carboxy-1-hydroxybutyryl-ThPP + CO2 (R13166, EC 1.2.4.-). Catalysed by 2-oxoadipate dehydrogenase E1 component: DHTKD1 (102732460).
4-Carboxy-1-hydroxybutyryl-ThPP + Enzyme N6-(lipoyl)lysine <=> [Dihydrolipoyllysine-residue succinyltransferase] S-glutaryldihydrolipoyllysine + Thiamin diphosphate (R13167, EC 1.2.4.-). Catalysed by 2-oxoadipate dehydrogenase E1 component: DHTKD1.
[Dihydrolipoyllysine-residue succinyltransferase] S-glutaryldihydrolipoyllysine => Enzyme N6-(dihydrolipoyl)lysine + Glutaryl-CoA. Glutaryl-CoA + Enzyme N6-(dihydrolipoyl)lysine <=> CoA + [Dihydrolipoyllysine-residue succinyltransferase] S-glutaryldihydrolipoyllysine (R02571, EC 2.3.1.61). Catalysed by 2-oxoglutarate dehydrogenase E2 component (dihydrolipoamide succinyltransferase): DLST (102735003).
[Dihydrolipoyllysine-residue succinyltransferase] S-succinyldihydrolipoyllysine => Succinyl-CoA + Enzyme N6-(dihydrolipoyl)lysine. Succinyl-CoA + Enzyme N6-(dihydrolipoyl)lysine <=> CoA + [Dihydrolipoyllysine-residue succinyltransferase] S-succinyldihydrolipoyllysine (R02570, EC 2.3.1.61). Catalysed by 2-oxoglutarate dehydrogenase E2 component (dihydrolipoamide succinyltransferase): DLST.
Lipoyl-AMP => Enzyme N6-(lipoyl)lysine. Lipoyl-AMP + Lipoyl-carrier protein E2 <=> Enzyme N6-(lipoyl)lysine + AMP (R12450). Catalysed by lipoyltransferase 1: LIPT1.

Modules complete in this genome
Glycine cleavage system (M00621)
Pyruvate oxidation, pyruvate => acetyl-CoA (M00307)
Lipoic acid biosynthesis, eukaryotes, octanoyl-ACP => dihydrolipoyl-H (M00882)
Lipoic acid biosynthesis, animals and bacteria, octanoyl-ACP => dihydrolipoyl-H => dihydrolipoyl-E2 (M00883)
